# Cell cycle organisation > organellar DNA replication > DNA gyrase complex > subunit A

Organism: Digitaria exilis
Source: MapMan bin assignment (PLAZA 5.0)

Genes assigned to this bin (3):
- Dexi9A01G0003880
- DexiUA01G0026130
- Dexi9B01G0003610

Identifier: 13.5.3.1
Parent bin: Cell cycle organisation > organellar DNA replication > DNA gyrase complex
